Regulon: PH01000105G0910 targets
Species: Phyllostachys heterocycla
Database: PlantRegMap
Method: promoter motif matches that lie in conserved elements or pass the FunTFBS conservation filter

Targets with a functional binding site (FunTFBS) (30):
PH01002898G0110 PH01001760G0260 PH01000918G0580 PH01000221G0460 PH01001016G0460 PH01002850G0100 PH01002151G0090 PH01003117G0060 PH01001260G0440 PH01000836G0140 PH01000066G0530 PH01000371G0630 PH01000459G0800 PH01000661G0770 PH01001222G0080 PH01000296G0570 PH01000274G1160 PH01000447G0170 PH01000240G0320 PH01000496G0400 PH01000181G1540 PH01000286G1200 PH01000079G1670 PH01000765G0550 PH01001392G0010
PH01000118G0650 PH01005496G0070 PH01002783G0040 PH01002286G0160 PH01003535G0050

Targets with a motif in a conserved element (18):
PH01000001G4800, PH01000030G0260, PH01000054G0800, PH01000145G1020, PH01000281G0740, PH01000286G0230, PH01000758G0330, PH01001002G0150, PH01001139G0310, PH01001149G0270, PH01001181G0360, PH01001326G0300, PH01001453G0320, PH01002648G0170, PH01003308G0210, PH01003658G0110, PH01004043G0130, PH01008628G0020
